FMN biosynthesis in Helicobacter muridarum

Class: Cofactor biosynthesis. Proteins placed by automatic annotation (unreviewed entries).

Sub-pathway: FMN from riboflavin (ATP route)
Step 1 of 1: riboflavin kinase (EC 2.7.1.26); FAD synthase (EC 2.7.7.2). Genes: ribF (NCTC12714_01216, A0A099TWK0)
  riboflavin + ATP = FMN + ADP + H(+) [RHEA:14357]
  FMN + ATP + H(+) = FAD + diphosphate [RHEA:17237]
